Lipopolysaccharide biosynthesis in Nitratiruptor sp. SB155-2
Subsystem of KBase model GCF_000010325.1, a genome-scale metabolic model of Nitratiruptor sp. SB155-2. It holds 18 reactions and 11 genes.
The model file names no subsystems; reactions are grouped by the subsystem or pathway that their identifiers have in BiGG, VMH, KEGG or MetaCyc, so a group may be only a fragment of its pathway.

1. phosphoenolpyruvate:D-arabinose-5-phosphate C-(1-carboxyvinyl)transferase (phosphate-hydrolysing, 2-carboxy-2-oxoethyl-forming) (rxn02331_c0), EC 2.5.1.55, 4.1.2.16
   H2O + Phosphoenolpyruvate + D-Arabinose5-phosphate → Phosphate + 3-Deoxy-D-manno-octulosonate8-phosphate  (cytosol)
   Genes: NIS_RS07325

2. 3-Deoxy-D-manno-octulosonate-8-phosphate 8-phosphohydrolase (rxn02404_c0), EC 3.1.3.45
   H2O + 3-Deoxy-D-manno-octulosonate8-phosphate → Phosphate + KDO  (cytosol)
   Genes: NIS_RS04255

3. CTP:3-deoxy-D-manno-octulosonate cytidylyltransferase (rxn02405_c0), EC 2.7.7.38
   CTP + KDO → PPi + H+ + CMP-KDO  (cytosol)
   Genes: NIS_RS05350

4. CMP-3-deoxy-D-manno-oct-2-ulosonate:(KDO)-lipid IVA 3-deoxy-D-manno-oct-2-ulosonate transferase (rxn03439_c0), EC 2.4.99.13
   CMP-KDO + KDO-lipid IV(A) → CMP + H+ + kdo2-lipid iva  (cytosol)

5. Endotoxin Synthesis (lauroyl transferase) (rxn06865_c0), EC 2.3.1.-, 2.3.1.241
   kdo2-lipid iva + Dodecanoyl-ACP → Lauroyl-KDO2-lipid IV(A) + ACP  (cytosol)
   Genes: NIS_RS07725

6. Endotoxin Synthesis (myristoyl transferase) (rxn06848_c0), EC 2.3.1.-
   Lauroyl-KDO2-lipid IV(A) + Myristoyl-ACP → kdo2-lipid a + ACP  (cytosol)

7. CMP-3-deoxy-D-manno-oct-2-ulosonate:lipid IVA 3-deoxy-D-manno-oct-2-ulosonate transferase (rxn03182_c0), EC 2.4.99.12
   CMP-KDO + Lipid IV(A) → CMP + H+ + KDO-lipid IV(A)  (cytosol)

8. (R)-3-Hydroxytetradecanoly-[acyl-carrier-protein]:UDP-N-acetyl-glucosamine 3-O-(3-hydroxytetradecanoyl)transferase (rxn06729_c0), EC 2.3.1.129
   UDP-N-acetylglucosamine + H+ + HMA → UDP-3-O-(beta-hydroxymyristoyl)-N-acetylglucosamine + ACP  (cytosol)
   Genes: NIS_RS02990

9. UDP-3-O-[(3R)-3-hydroxymyristoyl]-N-acetylglucosamine amidohydrolase (rxn03146_c0), EC 3.5.1.108
   H2O + UDP-3-O-(beta-hydroxymyristoyl)-N-acetylglucosamine ⇌ Acetate + UDP-3-O-(beta-hydroxymyristoyl)-D-glucosamine  (cytosol)
   Genes: NIS_RS02265

10. (3R)-3-hydroxymyristoyl-[acyl-carrier protein]:UDP-3-O-[(3R)-3-hydroxymyristoyl]-alpha-D-glucosamine N-acetyltransferase (rxn06723_c0), EC 2.3.1.191
   UDP-3-O-(beta-hydroxymyristoyl)-D-glucosamine + HMA → UDP-2,3-bis(3-hydroxytetradecanoyl)glucosamine + ACP  (cytosol)
   Genes: NIS_RS04425

11. UDP-2,3-bis(3-hydroxytetradecanoyl)glucosamine:2,3-bis-(3-hydroxytetradecanoyl)-alpha-D-glucosaminyl-1-phosphate 2,3-bis(3-hydroxytetradecanoyl)-glucosaminyltransferase (rxn03159_c0), EC 2.4.1.182
   UDP-2,3-bis(3-hydroxytetradecanoyl)glucosamine + Lipid X ⇌ UDP + Lipid A disaccharide  (cytosol)
   Genes: NIS_RS07055

12. ATP:2,3,2',3'-tetrakis(3-hydroxytetradecanoyl)-D-glucosaminyl-beta-D-1,6-glucosaminyl-alpha-phosphate 4-O'-phosphotransferase (rxn03181_c0), EC 2.7.1.130
   ATP + Lipid A disaccharide ⇌ ADP + H+ + Lipid IV(A)  (cytosol)
   Genes: NIS_RS05605

13. UDP-2,3-bis[(3R)-3-hydroxymyristoyl]-alpha-D-glucosamine 2,3-bis[(3R)-3-hydroxymyristoyl]-beta-D-glucosaminyl 1-phosphate phosphohydrolase (rxn03130_c0), EC 3.6.1.54
   H2O + UDP-2,3-bis(3-hydroxytetradecanoyl)glucosamine → 2 H+ + UMP + Lipid X  (cytosol)

14. D-glycero-beta-D-manno-heptose-7-phosphate aldose-ketose-isomerase (rxn03917_c0), EC 5.3.1.28
   Sedoheptulose7-phosphate → D-Glycero-D-manno-heptose7-phosphate  (cytosol)

15. ATP:D-glycero-beta-D-manno-heptose 7-phosphate 1-phosphotransferase (rxn03918_c0), EC 2.7.1.167
   ATP + D-Glycero-D-manno-heptose7-phosphate → ADP + H+ + D-Glycero-D-manno-heptose1-7-bisphosphate  (cytosol)

16. D-glycero-beta-D-manno-heptose 1,7-bisphosphate 7-phosphohydrolase (rxn03919_c0), EC 3.1.3.82
   H2O + D-Glycero-D-manno-heptose1-7-bisphosphate → Phosphate + D-Glycero-D-manno-heptose1-phosphate  (cytosol)
   Genes: NIS_RS07750

17. ATP:D-glycero-beta-D-manno-heptose 1-phosphate adenylyltransferase (rxn03916_c0), EC 2.7.7.70
   ATP + D-Glycero-D-manno-heptose1-phosphate → PPi + ADP-D-glycero-D-manno-heptose  (cytosol)

18. ADP-D-glycero-D-manno-heptose 6-epimerase (rxn03511_c0), EC 5.1.3.20
   ADP-D-glycero-D-manno-heptose ⇌ ADP-L-glycero-D-manno-heptose  (cytosol)
   Genes: NIS_RS07745